Lipid IV(A) biosynthesis in Calycomorphotria hydatis

Class: Glycolipid biosynthesis. Proteins placed by automatic annotation (unreviewed entries).

Sub-pathway: lipid IV(A) from (3R)-3-hydroxytetradecanoyl-[acyl-carrier-protein] and UDP-N-acetyl-alpha-D-glucosamine
Step 2 of 6: UDP-3-O-acyl-N-acetylglucosamine deacetylase (EC 3.5.1.108). Genes: lpxC (V22_02940, A0A517T3Z3)
  a UDP-3-O-[(3R)-3-hydroxyacyl]-N-acetyl-alpha-D-glucosamine + H2O = a UDP-3-O-[(3R)-3-hydroxyacyl]-alpha-D-glucosamine + acetate [RHEA:67816]
Step 6 of 6: tetraacyldisaccharide 4'-kinase (EC 2.7.1.130). Genes: lpxK (V22_08700, A0A517T5I8)
  a lipid A disaccharide + ATP = a lipid IVA + ADP + H(+) [RHEA:67840]
